Vancomycin resistance - Allostella humosa
KEGG pathway shum01502
Organism: Allostella humosa (Prokaryotes > Bacteria > Alphaproteobacteria > Allostella)
Derived from the reference map by orthology, which does not show that the pathway is active here.
Class: Human Diseases > Drug resistance: antimicrobial

Vancomycin (VCM) is a glycopeptide antibiotic agent that inhibits the synthesis of peptidolgycan in the production of bacterial cell walls. It is active in most Gram-positive bacteria and acts by binding to the D-Ala-D-Ala C-terminus of pentapeptide, thus blocking the addition of subunits to the peptidoglycan backbone. The resistance to VCM was first described among enterococci in the late 1980s in Europe. Subsequently, vancomycin-resistant enteococci (VRE) have been observed in many countries. The genes encoding resistance are carried on plasmids that can tranfer themselves from cell to cell and on tranponsons that can jump from plamids to the chromosome. Up to now, at least six resistance operon types are characterized, namely VanA, VanB, VanC, VanD, VanE and VanG. The VanA and VanB operons are detected on plasmids or in the chromosome, whereas the rest are found in the chromosome. In addition, Streptomyces, which is non-pathogenic, non-glycopeptide-producing actinomycete, also shows high-level resistance to VCM. In Streptomyces, novel genes (vanK and vanJ) are characterized with no counterparts found in the resistance clusters of pathogenic bacteria. The expression of vancomycin resistance pathway is induced by the VanS-VanR two component system, and D-Ala-D-Lac or D-Ala-D-Ser dipsipeptides are formed in place of D-Ala-D-Ala dipeptide. Thus, VCM cannot bind to pentadepsipeptide[D-Lac] or pentadepsipeptide[D-Ser]. The D-Ala-D-Lac variation shows high levels of resistance to VCM, especially in VanA type, wheras the D-Ala-D-Ser variation shows low levels of resistance. The modified pepidoglycan can interact with cross-linking enzymes (PBPs), thus cell wall is successfully formed.

## Genes
  mraY (STHU_42570): phospho-N-acetylmuramoyl-pentapeptide-transferase [K01000; EC 2.7.8.13]
  STHU_23230: alanine racemase [K01775; EC 5.1.1.1]
  ddl (STHU_42620): D-alanine--D-alanine ligase [K01921; EC 6.3.2.4]
  murF (STHU_42560): UDP-N-acetylmuramoyl-tripeptide--D-alanyl-D-alanine ligase [K01929; EC 6.3.2.10]
  STHU_05580: hypothetical protein [K02563; EC 2.4.1.227]
  murG (STHU_42600): UDP-N-acetylglucosamine--N-acetylmuramyl-(pentapeptide) pyrophosphoryl-undecaprenol N-acetylglucosamine transferase [K02563; EC 2.4.1.227]
  ddpX (STHU_52880): D-alanyl-D-alanine dipeptidase [K08641; EC 3.4.13.22]
